IMP biosynthesis via salvage pathway in Cotesia congregata

Class: Purine metabolism. Proteins placed by automatic annotation (unreviewed entries).

Sub-pathway: IMP from AMP
Step 1 of 1: AMP deaminase (EC 3.5.4.6). Genes: HICCMSTLAB_LOCUS12124 (A0A8J2HL85)
  AMP + H2O + H(+) = IMP + NH4(+) [RHEA:14777]
